One subsystem of Minicystis-rosea (paromita98/RECONSTRUCTION-OF-GENOME-SCALE-METABOLIC-MODEL), a genome-scale metabolic model of Minicystis rosea: 3 reactions and 1 gene.

- 2 fe3 + NADH -> H+ + 2 Fe2+ + NAD in the cytosol. Fe2+:NAD+ oxidoreductase (EC 1.16.1.7), no gene assigned. KEGG R00092; MetaNetX MNXR106384.
- 2 H+ + 2 O2- -> H2O2 + O2 in the cytosol. Superoxide:superoxide oxidoreductase (EC 1.15.1.1), encoded by NZ_CP016211_1_240901_240326.
- L-Methionine + 2-Oxo acid <-> H+ + 4-methylthio 2-oxobutyrate + L-Amino acid in the cytosol. L-methionine:2-oxo-acid aminotransferase (EC 2.6.1.88), no gene assigned. KEGG R08618; MetaNetX MNXR112138.

Subsystem: ethylene biosynthesis III (microbes)